L-phenylalanine degradation in Tauraco erythrolophus

Class: Amino-acid degradation. Proteins placed by automatic annotation (unreviewed entries).

Sub-pathway: acetoacetate and fumarate from L-phenylalanine
Step 2 of 6: tyrosine transaminase (EC 2.6.1.5); aromatic-amino-acid transaminase (EC 2.6.1.57). Genes: N340_01889 (A0A093CF29)
  L-tyrosine + 2-oxoglutarate = 3-(4-hydroxyphenyl)pyruvate + L-glutamate [RHEA:15093]
Step 4 of 6: homogentisate 1,2-dioxygenase (EC 1.13.11.5). Genes: N340_10322 (A0A093CM15)
  homogentisate + O2 = 4-maleylacetoacetate + H(+) [RHEA:15449]
Step 6 of 6: fumarylacetoacetase (EC 3.7.1.2). Genes: N340_03368 (A0A093BV65)
  4-fumarylacetoacetate + H2O = acetoacetate + fumarate + H(+) [RHEA:10244]
